Edwardsiella piscicida CC1

Carbohydrate-active enzymes of this genome, by CAZy family (locus or protein name [GenBank protein]).
Taxonomy ID: 1263550
Lineage: cellular organisms; Bacteria; Pseudomonadati; Pseudomonadota; Gammaproteobacteria; Enterobacterales; Hafniaceae; Edwardsiella
Glycoside Hydrolases (GH) in 37 proteins; GlycosylTransferases (GT) in 45 proteins; Polysaccharide Lyases (PL) in 2 proteins; Carbohydrate Esterases (CE) in 3 proteins; Carbohydrate-Binding Modules (CBM) in 7 proteins

GH1
  PED68_08345 (AscB) [WGS78797.1]
  PED68_14835 [WGS76581.1]
GH2
  PED68_15070 (UidA) [WGS76625.1]
  PED68_09610 [WGS75624.1]
GH3
  PED68_14325 [WGS76490.1]
  PED68_09055 (NagZ) [WGS75518.1]
  PED68_00085 [WGS77146.1]
  PED68_11620 (BglX) [WGS76009.1]
GH4
  PED68_15020 [WGS76616.1]
  PED68_09505 [WGS75603.1]
GH8
  PED68_17005 (BcsZ) [WGS76984.1]
GH13
  PED68_08065 [WGS78585.1]
GH20
  PED68_12685 [WGS78823.1]
GH23
  PED68_07560 [WGS78489.1]
  PED68_12925 [WGS76242.1]
  PED68_04315 [WGS77904.1]
  PED68_01265 (MltC) [WGS77346.1]
  PED68_02645 (SltY) [WGS78748.1]
  PED68_03785 (MltF) [WGS77808.1]
GH23+CBM50+CBM50
  PED68_14105 (MltD) [WGS76461.1]
GH24
  PED68_09300 [WGS75565.1]
GH33
  PED68_06015 [WGS78210.1]
GH73
  PED68_05960 (FlgJ) [WGS78199.1]
GH77
  PED68_16645 (MalQ) [WGS76917.1]
GH102
  PED68_03505 (MltA) [WGS77753.1]
GH103
  PED68_12165 (MltB) [WGS76112.1]
GH105
  PED68_12265 [WGS76132.1]
GH108
  PED68_07805 [WGS78536.1]
  PED68_13385 [WGS76329.1]
  PED68_07870 [WGS78549.1]
GH154
  PED68_12250 [WGS76129.1]
GH186
  PED68_05575 [WGS78133.1]
GHnc
  PED68_15355 [WGS76676.1]
  PED68_10355 (MltG) [WGS75766.1]
GT2
  PED68_04065 [WGS77855.1]
  PED68_05755 [WGS78167.1]
  PED68_00270 [WGS77180.1]
  PED68_05745 [WGS78165.1]
  PED68_17015 (BcsA) [WGS76986.1]
  PED68_09675 [WGS75637.1]
  PED68_06250 (ArnC) [WGS78251.1]
  PED68_05580 (MdoH) [WGS78134.1]
  PED68_09590 [WGS75620.1]
  PED68_09625 [WGS75627.1]
GT4
  PED68_05765 [WGS78169.1]
  PED68_00305 [WGS77187.1]
  PED68_09685 [WGS75639.1]
  PED68_00280 [WGS77182.1]
  PED68_00300 [WGS77186.1]
  PED68_00310 [WGS77188.1]
  PED68_05760 [WGS78168.1]
  PED68_09680 [WGS75638.1]
  PED68_00285 [WGS77183.1]
  PED68_05770 [WGS78170.1]
GT5
  PED68_16670 (GlgA) [WGS76922.1]
GT9
  PED68_00290 (RfaQ) [WGS77184.1]
  PED68_00325 (RfaF) [WGS77191.1]
  PED68_00320 (RfaC) [WGS77190.1]
GT19
  PED68_03675 (LpxB) [WGS77787.1]
GT25
  PED68_11145 [WGS75921.1]
GT26
  PED68_00480 (RffM) [WGS77220.1]
GT28
  PED68_03120 (MurG) [WGS77685.1]
GT30
  PED68_00275 (WaaA) [WGS77181.1]
GT35
  PED68_16640 (MalP) [WGS76916.1]
  PED68_13035 [WGS76264.1]
  PED68_16675 (GlgP) [WGS78852.1]
GT51
  PED68_03400 (MrcB) [WGS77736.1]
  PED68_16465 (MrcA) [WGS76883.1]
  PED68_02590 (MtgA) [WGS77590.1]
GT52
  PED68_05800 [WGS78175.1]
GT73
  PED68_11610 [WGS76007.1]
GT82
  PED68_05830 [WGS78180.1]
GT83
  PED68_06265 (ArnT) [WGS78254.1]
GT119
  PED68_03115 (FtsW) [WGS78752.1]
  PED68_12875 (MrdB) [WGS76232.1]
GT120
  PED68_00475 (WzyE) [WGS77219.1]
GT121
  PED68_00315 [WGS77189.1]
GT134
  PED68_05750 (WzY) [WGS78166.1]
GTnc
  PED68_05670 [WGS78151.1]
PL8
  PED68_14585 [WGS76537.1]
  PED68_14590 [WGS76538.1]
CE9
  PED68_12715 (NagA) [WGS76207.1]
  PED68_12270 (NagA) [WGS76133.1]
CE11
  PED68_03150 (LpxC) [WGS77691.1]
CBM34+GH13
  PED68_04610 (MalZ) [WGS77959.1]
CBM48+GH13
  PED68_16660 (GlgX) [WGS76920.1]
  PED68_16655 (GlgB) [WGS76919.1]
CBM50
  PED68_14385 (NlpD) [WGS78835.1]
  PED68_06915 (MepM) [WGS78372.1]
CBM50+CBM50
  PED68_01680 (AmiB) [WGS78740.1]